MapMan bin: Cell wall organisation > cutin and suberin > export > cuticular lipid transfer accessory factor (LTPG)
Species: Lotus japonicus
Database: MapMan bin assignment (MapMan store resource 543)
Identifier: 21.9.4.4
Parent bin: Cell wall organisation > cutin and suberin > export

Genes assigned to this bin (1):
- lotjagi3g1v0402400
